Protein homeostasis > ubiquitin-proteasome system > N-degron pathways > Arg/N-degron pathway
Cucumis sativus L., MapMan bin assignment (PLAZA 5.0)

Identifier: 19.2.1.2
Parent bin: Protein homeostasis > ubiquitin-proteasome system > N-degron pathways
Child terms with annotated genes: Protein homeostasis > ubiquitin-proteasome system > N-degron pathways > Arg/N-degron pathway > N-terminal modification (7); Protein homeostasis > ubiquitin-proteasome system > N-degron pathways > Arg/N-degron pathway > Arg/N-recognin activities (2)

Protein homeostasis > ubiquitin-proteasome system > N-degron pathways > Arg/N-degron pathway > N-terminal modification (7):
CsaV3_1G003120 CsaV3_3G032450 CsaV3_3G039290 CsaV3_3G041620 CsaV3_4G012050 CsaV3_6G001760 CsaV3_6G015320

Protein homeostasis > ubiquitin-proteasome system > N-degron pathways > Arg/N-degron pathway > Arg/N-recognin activities (2):
CsaV3_3G034880, CsaV3_7G025900
